NAD(+) biosynthesis in Veillonella seminalis ACS-216-V-Col6b

Class: Cofactor biosynthesis. Proteins placed by automatic annotation (unreviewed entries).

Sub-pathway: nicotinate D-ribonucleotide from nicotinate
Step 1 of 1: nicotinate phosphoribosyltransferase (EC 6.3.4.21). Genes: HMPREF9282_00820 (K9D3Z9)
  5-phospho-alpha-D-ribose 1-diphosphate + nicotinate + ATP + H2O = nicotinate beta-D-ribonucleotide + ADP + phosphate + diphosphate [RHEA:36163]

Sub-pathway: deamido-NAD(+) from nicotinate D-ribonucleotide
Step 1 of 1: nicotinate-nucleotide adenylyltransferase (EC 2.7.7.18). Genes: nadD (HMPREF9282_01953, K9DK18)
  nicotinate beta-D-ribonucleotide + ATP + H(+) = deamido-NAD(+) + diphosphate [RHEA:22860]

Sub-pathway: NAD(+) from deamido-NAD(+) (L-Gln route)
Step 1 of 1: NAD(+) synthase (glutamine-hydrolyzing) (EC 6.3.5.1). Genes: HMPREF9282_01743 (K9DJ99)
  deamido-NAD(+) + L-glutamine + ATP + H2O = L-glutamate + AMP + diphosphate + NAD(+) + H(+) [RHEA:24384]
